Heme O biosynthesis in Jiangella rhizosphaerae

Class: Porphyrin-containing compound metabolism. Proteins placed by automatic annotation (unreviewed entries).

Sub-pathway: heme O from protoheme
Step 1 of 1: heme o synthase (EC 2.5.1.141). Genes: ctaB (DY240_27120, A0A418KI12)
  heme b + (2E,6E)-farnesyl diphosphate + H2O = Fe(II)-heme o + diphosphate [RHEA:28070]
